RNA degradation - Neobacillus nitrireducens OS1-33
KEGG pathway nnr03018
Organism: Neobacillus nitrireducens OS1-33 (Prokaryotes > Bacteria > Bacilli > Caryophanales)
Projected from a reference pathway through KEGG orthologs, so not all of it need apply to this organism.
Only part of this genome's gene assignments is listed here.
Class: Genetic Information Processing > Folding, sorting and degradation

Genes:
- rho (RCG22_16435): transcription termination factor Rho [K03628]
